ADP-L-glycero-beta-D-manno-heptose biosynthesis in Chitinophaga agrisoli

Class: Nucleotide-sugar biosynthesis. Proteins placed by automatic annotation (unreviewed entries).

Sub-pathway: ADP-L-glycero-beta-D-manno-heptose from D-glycero-beta-D-manno-heptose 7-phosphate
Step 1 of 4: D-glycero-beta-D-manno-heptose-7-phosphate kinase (EC 2.7.1.167); D-glycero-beta-D-manno-heptose 1-phosphate adenylyltransferase (EC 2.7.7.70). Genes: hldE (F0L74_10225, A0A5B2VUZ9)
  D-glycero-beta-D-manno-heptose 7-phosphate + ATP = D-glycero-beta-D-manno-heptose 1,7-bisphosphate + ADP + H(+) [RHEA:27473]
  D-glycero-beta-D-manno-heptose 1-phosphate + ATP + H(+) = ADP-D-glycero-beta-D-manno-heptose + diphosphate [RHEA:27465]
